Organism: Flavobacterium limicola. Proteins placed by automatic annotation (unreviewed entries).

Sub-pathway: 1-deoxy-D-xylulose 5-phosphate from D-glyceraldehyde 3-phosphate and pyruvate
Step 1 of 1: 1-deoxy-D-xylulose-5-phosphate synthase (EC 2.2.1.7). Genes: dxs (BC952_0781, A0A495S5N6)
  D-glyceraldehyde 3-phosphate + pyruvate + H(+) = 1-deoxy-D-xylulose 5-phosphate + CO2 [RHEA:12605]

Pathway: 1-deoxy-D-xylulose 5-phosphate biosynthesis (metabolic intermediate biosynthesis) in Flavobacterium limicola.
